Pentose and glucuronate interconversions in Lelliottia amnigena
Subsystem of Lelliottia_amnigena_S22_bc22_testmultiplegenomes (TheMEMOLab/SalmonMicrobialGenomeAtlas_SMGA), a genome-scale metabolic model of Lelliottia amnigena. It holds 19 reactions and 24 genes.
The model file names no subsystems; reactions are grouped by the subsystem or pathway that their identifiers have in BiGG, VMH, KEGG or MetaCyc, so a group may be only a fragment of its pathway.

1. UTP alpha D glucose 1 phosphate uridylyltransferase, EC 2.7.7.9
   UTP + D-Glucose 1-phosphate → Diphosphate + UDPglucose  (cytosol)
   Genes: Lelliottia_amnigena_S22_bc22__testmultiplegenomes.RAST.CDS.4532 or Lelliottia_amnigena_S22_bc22__testmultiplegenomes.RAST.CDS.4533 or Lelliottia_amnigena_S22_bc22__testmultiplegenomes.RAST.CDS.4099

2. UDP glucose NAD plus 6 oxidoreductase, EC 1.1.1.22
   H2O + 2 NAD+ + UDPglucose ⇌ 3 H+ + 2 NADH + UDP-D-glucuronate  (cytosol)
   Genes: Lelliottia_amnigena_S22_bc22__testmultiplegenomes.RAST.CDS.4109 or Lelliottia_amnigena_S22_bc22__testmultiplegenomes.RAST.CDS.4110

3. D xylose aldose ketose isomerase, EC 5.3.1.5
   D-Xylose ⇌ D-Xylulose  (cytosol)
   Genes: Lelliottia_amnigena_S22_bc22__testmultiplegenomes.RAST.CDS.2164

4. ATP D xylulose 5 phosphotransferase, EC 2.7.1.17
   ATP + D-Xylulose → H+ + ADP + D-Xylulose 5-phosphate  (cytosol)
   Genes: Lelliottia_amnigena_S22_bc22__testmultiplegenomes.RAST.CDS.2162 or Lelliottia_amnigena_S22_bc22__testmultiplegenomes.RAST.CDS.2163

5. L ribulose 5 phosphate 4 epimerase, EC 5.1.3.4
   L-Ribulose 5-phosphate ⇌ D-Xylulose 5-phosphate  (cytosol)
   Genes: Lelliottia_amnigena_S22_bc22__testmultiplegenomes.RAST.CDS.1645 or Lelliottia_amnigena_S22_bc22__testmultiplegenomes.RAST.CDS.1646

6. D glucuronate aldose ketose isomerase, EC 5.3.1.12
   D-Glucuronate ⇌ D-Fructuronate  (cytosol)
   Genes: Lelliottia_amnigena_S22_bc22__testmultiplegenomes.RAST.CDS.3054

7. D Mannonate NAD plus 5 oxidoreductase, EC 1.1.1.57
   NAD+ + D-Mannonate ⇌ H+ + NADH + D-Fructuronate  (cytosol)
   Genes: Lelliottia_amnigena_S22_bc22__testmultiplegenomes.RAST.CDS.136

8. ATP D ribulose 5 phosphotransferase, EC 2.7.1.16, 2.7.1.47
   ATP + D-Ribulose → H+ + ADP + D-Ribulose 5-phosphate  (cytosol)
   Genes: Lelliottia_amnigena_S22_bc22__testmultiplegenomes.RAST.CDS.1642

9. D altronate hydro lyase 2 dehydro 3 deoxy D gluconate forming, EC 4.2.1.7
   D-Altronate → H2O + 2-Dehydro-3-deoxy-D-gluconate  (cytosol)
   Genes: Lelliottia_amnigena_S22_bc22__testmultiplegenomes.RAST.CDS.3055

10. 2 Dehydro 3 deoxy D gluconate NAD plus 5 oxidoreductase, EC 1.1.1.125, 1.1.1.127
   NAD+ + 2-Dehydro-3-deoxy-D-gluconate ⇌ H+ + NADH + 2,5-Diketo-3-deoxy-D-gluconate  (cytosol)
   Genes: Lelliottia_amnigena_S22_bc22__testmultiplegenomes.RAST.CDS.499 or Lelliottia_amnigena_S22_bc22__testmultiplegenomes.RAST.CDS.3330

11. 5 Dehydro 4 deoxy D glucuronate ketol isomerase, EC 5.3.1.17
   5 Dehydro 4 deoxy D glucuronate ⇌ 2,5-Diketo-3-deoxy-D-gluconate  (cytosol)
   Genes: Lelliottia_amnigena_S22_bc22__testmultiplegenomes.RAST.CDS.3329

12. L Arabinose aldose ketose isomerase, EC 5.3.1.4
   L-Arabinose ⇌ L-Ribulose  (cytosol)
   Genes: Lelliottia_amnigena_S22_bc22__testmultiplegenomes.RAST.CDS.1644 or Lelliottia_amnigena_S22_bc22__testmultiplegenomes.RAST.CDS.1643

13. ATP L ribulose 5 phosphotransferase, EC 2.7.1.16
   ATP + L-Ribulose → H+ + ADP + L-Ribulose 5-phosphate  (cytosol)
   Genes: Lelliottia_amnigena_S22_bc22__testmultiplegenomes.RAST.CDS.1642

14. ATP L xylulose 1 phosphotransferase, EC 2.7.1.5
   ATP + L-Xylulose → H+ + ADP + xu1p_L  (cytosol)
   Genes: Lelliottia_amnigena_S22_bc22__testmultiplegenomes.RAST.CDS.2462

15. L lyxose aldose ketose isomerase, EC 5.3.1.-
   L-Xylulose ⇌ L-Lyxose  (cytosol)
   Genes: Lelliottia_amnigena_S22_bc22__testmultiplegenomes.RAST.CDS.2461

16. D Galacturonate aldose ketose isomerase, EC 5.3.1.12
   D-Galacturonate ⇌ D-Tagaturonate  (cytosol)
   Genes: Lelliottia_amnigena_S22_bc22__testmultiplegenomes.RAST.CDS.3054

17. D Altronate NAD plus 3 oxidoreductase, EC 1.1.1.58
   NAD+ + D-Altronate ⇌ H+ + NADH + D-Tagaturonate  (cytosol)
   Genes: Lelliottia_amnigena_S22_bc22__testmultiplegenomes.RAST.CDS.30 or Lelliottia_amnigena_S22_bc22__testmultiplegenomes.RAST.CDS.30

18. D Galacturonate aldose ketose isomerase, EC 5.3.1.12
   D-Galacturonate ⇌ D-Tagaturonate  (cytosol)
   Genes: Lelliottia_amnigena_S22_bc22__testmultiplegenomes.RAST.CDS.3054

19. D mannonate hydro lyase, EC 4.2.1.8
   D-Mannonate → H2O + 2-Dehydro-3-deoxy-D-gluconate  (cytosol)
   Genes: Lelliottia_amnigena_S22_bc22__testmultiplegenomes.RAST.CDS.3958 or Lelliottia_amnigena_S22_bc22__testmultiplegenomes.RAST.CDS.141

Genes: Lelliottia_amnigena_S22_bc22__testmultiplegenomes.RAST.CDS.4109, Lelliottia_amnigena_S22_bc22__testmultiplegenomes.RAST.CDS.4110, Lelliottia_amnigena_S22_bc22__testmultiplegenomes.RAST.CDS.4532, Lelliottia_amnigena_S22_bc22__testmultiplegenomes.RAST.CDS.4533, Lelliottia_amnigena_S22_bc22__testmultiplegenomes.RAST.CDS.4099, Lelliottia_amnigena_S22_bc22__testmultiplegenomes.RAST.CDS.2164, Lelliottia_amnigena_S22_bc22__testmultiplegenomes.RAST.CDS.3054, Lelliottia_amnigena_S22_bc22__testmultiplegenomes.RAST.CDS.1642, Lelliottia_amnigena_S22_bc22__testmultiplegenomes.RAST.CDS.3055, Lelliottia_amnigena_S22_bc22__testmultiplegenomes.RAST.CDS.499, Lelliottia_amnigena_S22_bc22__testmultiplegenomes.RAST.CDS.3330, Lelliottia_amnigena_S22_bc22__testmultiplegenomes.RAST.CDS.2162, Lelliottia_amnigena_S22_bc22__testmultiplegenomes.RAST.CDS.2163, Lelliottia_amnigena_S22_bc22__testmultiplegenomes.RAST.CDS.1644, Lelliottia_amnigena_S22_bc22__testmultiplegenomes.RAST.CDS.1643, Lelliottia_amnigena_S22_bc22__testmultiplegenomes.RAST.CDS.2462, Lelliottia_amnigena_S22_bc22__testmultiplegenomes.RAST.CDS.2461, Lelliottia_amnigena_S22_bc22__testmultiplegenomes.RAST.CDS.136, Lelliottia_amnigena_S22_bc22__testmultiplegenomes.RAST.CDS.30, Lelliottia_amnigena_S22_bc22__testmultiplegenomes.RAST.CDS.3329, Lelliottia_amnigena_S22_bc22__testmultiplegenomes.RAST.CDS.3958, Lelliottia_amnigena_S22_bc22__testmultiplegenomes.RAST.CDS.141, Lelliottia_amnigena_S22_bc22__testmultiplegenomes.RAST.CDS.1645, Lelliottia_amnigena_S22_bc22__testmultiplegenomes.RAST.CDS.1646